Organism: Staphylococcus pseudintermedius. Proteins placed by automatic annotation (unreviewed entries).

Member: ribonucleoside-diphosphate reductase (EC 1.17.4.1). Genes: nrdF (EGV54_12565, A0A166MHK3), nrdE (EGV54_12560, A0A166QC49), nrdF (EGV54_00205, A0A8H9BTG1)
  a 2'-deoxyribonucleoside 5'-diphosphate + [thioredoxin]-disulfide + H2O = a ribonucleoside 5'-diphosphate + [thioredoxin]-dithiol [RHEA:23252]

Pathway: DNA replication (genetic information processing) in Staphylococcus pseudintermedius.
